AMP biosynthesis via de novo pathway in Streptococcus pyogenes serotype M1

Class: Purine metabolism. Proteins placed by automatic annotation (unreviewed entries).

Sub-pathway: AMP from IMP
Step 2 of 2: adenylosuccinate lyase (EC 4.3.2.2). Genes: purB (SPy_0036, Q9A1Y3)
  N(6)-(1,2-dicarboxyethyl)-AMP = fumarate + AMP [RHEA:16853]
  (2S)-2-[5-amino-1-(5-phospho-beta-D-ribosyl)imidazole-4-carboxamido]succinate = 5-amino-1-(5-phospho-beta-D-ribosyl)imidazole-4-carboxamide + fumarate [RHEA:23920]
